Glycolysis / Gluconeogenesis in Buchnera aphidicola BCifornacula
Subsystem of EMBL GEMs Buchnera aphidicola BCifornacula, a genome-scale metabolic model of Buchnera aphidicola BCifornacula. It holds 13 reactions and 12 genes.
The model file names no subsystems; reactions are grouped by the subsystem or pathway that their identifiers have in BiGG, VMH, KEGG or MetaCyc, so a group may be only a fragment of its pathway.

1. Enolase (ENO), EC 4.2.1.11
   D-Glycerate 2-phosphate <-> H2O + Phosphoenolpyruvate  (cytosol)
   Genes: WP_075434007.1

2. Pyruvate kinase (PYK), EC 2.7.1.40
   ADP + H+ + Phosphoenolpyruvate -> ATP + Pyruvate  (cytosol)
   Genes: WP_075433857.1

3. L-lactate dehydrogenase (LDH_L), EC 1.1.1.27
   L-Lactate + Nicotinamide adenine dinucleotide <-> H+ + Nicotinamide adenine dinucleotide - reduced + Pyruvate  (cytosol)

4. Pyruvate dehydrogenase (PDH), EC 2.3.1.12
   Coenzyme A + Nicotinamide adenine dinucleotide + Pyruvate -> Acetyl-CoA + CO2 + Nicotinamide adenine dinucleotide - reduced  (cytosol)
   Genes: WP_075433747.1 and WP_075433748.1 and WP_075433749.1

5. Glucose-1-phosphatase (G1PPpp), EC 3.1.3.10
   D-Glucose 1-phosphate + H2O -> D-Glucose + Phosphate  (periplasm)

6. Glucose 6 phosphate isomerase (G6PI3), EC 5.3.1.9
   Beta D glucose 6 phosphate <-> D-Fructose 6-phosphate  (cytosol)

7. Phosphofructokinase (PFK), EC 2.7.1.11
   ATP + D-Fructose 6-phosphate -> ADP + D-Fructose 1,6-bisphosphate + H+  (cytosol)
   Genes: WP_075433830.1

8. Fructose-bisphosphate aldolase (FBA), EC 4.1.2.13
   D-Fructose 1,6-bisphosphate <-> Dihydroxyacetone phosphate + Glyceraldehyde 3-phosphate  (cytosol)
   Genes: WP_075434048.1

9. Triose-phosphate isomerase (TPI), EC 5.3.1.1
   Dihydroxyacetone phosphate <-> Glyceraldehyde 3-phosphate  (cytosol)
   Genes: WP_075433833.1

10. Glyceraldehyde-3-phosphate dehydrogenase (GAPD), EC 1.2.1.59
   Glyceraldehyde 3-phosphate + Nicotinamide adenine dinucleotide + Phosphate <-> 3-Phospho-D-glyceroyl phosphate + H+ + Nicotinamide adenine dinucleotide - reduced  (cytosol)
   Genes: WP_075433813.1

11. Phosphoglycerate kinase (PGK), EC 2.7.2.3
   3-Phospho-D-glycerate + ATP <-> 3-Phospho-D-glyceroyl phosphate + ADP  (cytosol)
   Genes: WP_075434046.1

12. Glucose-6-phosphate isomerase (PGI), EC 5.3.1.9
   D-Glucose 6-phosphate <-> D-Fructose 6-phosphate  (cytosol)
   Genes: WP_075434175.1

13. Phosphoglycerate mutase (PGM), EC 5.4.2.12
   D-Glycerate 2-phosphate <-> 3-Phospho-D-glycerate  (cytosol)
   Genes: WP_075433827.1

Genes: WP_075434007.1, WP_075434048.1, WP_075433813.1, WP_075433747.1, WP_075433748.1, WP_075433749.1, WP_075433830.1, WP_075434175.1, WP_075434046.1, WP_075433827.1, WP_075433857.1, WP_075433833.1